One subsystem of EMBL GEMs Pediococcus claussenii ATCC BAA 344, a genome-scale metabolic model of Pediococcus claussenii ATCC BAA 344: 10 reactions and 7 genes.
The model file names no subsystems; reactions are grouped by the subsystem or pathway that their identifiers have in BiGG, VMH, KEGG or MetaCyc, so a group may be only a fragment of its pathway.

- L-Arabinose + H+ + NADPH <=> NADP+ + L Arabinitol in the cytosol. Arabinose reductase (EC 1.1.1.2, 1.1.1.21), encoded by WP_014215878.1.
- H2O + Cellobiose => 2 D-Glucose in the extracellular space. Beta glucosidase  cellobiose (EC 3.2.1.21, 3.2.1.74), encoded by WP_014215935.1.
- H2O + Alpha Methyl D glucoside => D-Glucose + Methanol in the extracellular space. Beta glucosidase  methyl alpha D glucoside (EC 3.2.1.21), encoded by WP_014215935.1.
- H2O + Beta Methylglucoside => D-Glucose + Methanol in the extracellular space. Beta glucosidase (EC 3.2.1.21), encoded by WP_014215935.1.
- 2 Glyoxylate + H+ => CO2 + 2 Hydroxy 3 oxopropanoate in the cytosol. Glyoxalate carboligase (EC 4.1.1.47), encoded by WP_014216005.1.
- (R)-Glycerate + NAD+ <=> H+ + NADH + 2 Hydroxy 3 oxopropanoate in the cytosol. 2 hydroxy 3 oxopropionate reductase  NAD (EC 1.1.1, 1.1.1.60), no gene assigned.
- ATP + D Gluconate => 6-Phospho-D-gluconate + ADP + H+ in the cytosol. Gluconokinase (EC 2.7.1.12), encoded by WP_014215054.1.
- 2 H2O + Dextrin => 2 D-Glucose in the cytosol. Maltodextrin glucosidase  dextrin, encoded by WP_014214908.1.
- Beta D glucose 6 phosphate <=> Beta D Glucose 1 phosphate in the cytosol. B phosphoglucomutase (EC 5.4.2.6), encoded by WP_041534795.1.
- H2O + Salicin 6-phosphate => D-Glucose 6-phosphate + 2 Hydroxymethyl phenol in the cytosol. Salicin 6 phosphate glucohydrolase (EC 3.2.1.86), encoded by WP_014216210.1.

Genes: WP_014215878.1, WP_014215935.1, WP_014216005.1, WP_014215054.1, WP_014214908.1, WP_041534795.1, WP_014216210.1

Subsystem: Carbohydrates and related molecules